EMBL GEMs Pelistega indica HM 7, a genome-scale metabolic model of Pelistega indica HM 7: subsystems with one or two reactions
The model file names no subsystems; reactions are grouped by the subsystem or pathway that their identifiers have in BiGG, VMH, KEGG or MetaCyc, so a group may be only a fragment of its pathway.

1. Phosphoacetylglucosamine mutase, EC 5.4.2.3
   N-Acetyl-D-glucosamine 6-phosphate <-> N-Acetyl-D-glucosamine 1-phosphate  (cytosol)
Subsystem: Aminosugars metabolism

1. Acetolactate decarboxylase, EC 4.1.1.5
   (S)-2-Acetolactate + H+ -> CO2 + R Acetoin  (cytosol)
Subsystem: Carbohydrate Metabolism

1. Deoxycytidine kinase, EC 2.7.1.145, 2.7.1.213, 2.7.1.74
   ATP + Deoxycytidine -> ADP + DCMP + H+  (cytosol)
Subsystem: Nucleotides and nucleic acids

1. Adenosine kinase
   Adenosine + GTP -> AMP + GDP + H+  (cytosol)
   Genes: WP_023950671.1
2. Adenosine kinase
   Adenosine + DGTP -> AMP + DGDP + H+  (cytosol)
   Genes: WP_023950671.1
Subsystem: Purine synthesis

1. 4 amino 5 hydroxymethyl 2 methylpyrimidine synthetase
   5-amino-1-(5-phospho-D-ribosyl)imidazole + H2O -> 4-Amino-5-hydroxymethyl-2-methylpyrimidine + Glycolaldehyde + 0.5 O2 + Phosphate  (cytosol)
Subsystem: Coenzymes and prosthetic groups

1. Phosphoribosylaminoimidazole carboxylase  ATP dependent
   5-amino-1-(5-phospho-D-ribosyl)imidazole + ATP + CO2 + H2O -> 5-amino-1-(5-phospho-D-ribosyl)imidazole-4-carboxylate + ADP + 2 H+ + Phosphate  (cytosol)
   Genes: WP_023951876.1 and WP_036694582.1
Subsystem: Purine metabolism (De novo)

1. Phosphoribosylaminoimidazole carboxylase, EC 4.1.1.21
   5-amino-1-(5-phospho-D-ribosyl)imidazole + CO2 <-> 5-amino-1-(5-phospho-D-ribosyl)imidazole-4-carboxylate + H+  (cytosol)
   Genes: WP_036694582.1
Subsystem: IMP Biosynthesis

1. Pyruvate dehydrogenase (dihydrolipoamide dehydrogenase) reversible, EC 1.8.1.4
   Nicotinamide adenine dinucleotide + Dihydrolipoamide -> H+ + Nicotinamide adenine dinucleotide - reduced + Lipoamide  (cytosol)
2. Oxoglutarate dehydrogenase (lipoamide), EC 1.2.4.2
   2-Oxoglutarate + H+ + Lipoamide <-> CO2 + S Succinyldihydrolipoamide  (cytosol)
   Genes: WP_023950527.1
Subsystem: TCA cycle

1. Aldehyde dehydrogenase  formaldehyde  NAD, EC 1.2.1.46
   Formaldehyde + H2O + Nicotinamide adenine dinucleotide -> Formate + 2 H+ + Nicotinamide adenine dinucleotide - reduced  (cytosol)
   Genes: WP_023950567.1 or WP_023951364.1
Subsystem: Redox Metabolism

1. Arginase, EC 3.5.3.1
   L-Arginine + H2O -> Ornithine + Urea  (cytosol)
   Genes: WP_023951757.1
Subsystem: Urea cycle/amino group metabolism

1. Betaine-aldehyde dehydrogenase, EC 1.2.1.8
   Betaine aldehyde + H2O + Nicotinamide adenine dinucleotide phosphate -> Glycine betaine + 2 H+ + Nicotinamide adenine dinucleotide phosphate - reduced  (cytosol)
   Genes: WP_023950359.1
2. CHOLINE-SULFATASE-RXN, EC 3.1.6.6
   H2O + Choline sulfate -> Choline + H+ + Sulfate  (cytosol)
Subsystem: Alternate Carbon and Nitrogen source, Amines and Polyamines Metabolism

1. Benzoylsuccinyl-CoA thiolase
   Coenzyme A + 4 H+ + O-Succinylbenzoyl-CoA <-> Succinyl-CoA + Benzoyl-CoA  (cytosol)
2. Succinyl:benzoate CoA transferase
   4 H+ + Succinyl-CoA + Benzoate <-> Succinate + Benzoyl-CoA  (cytosol)
Subsystem: Aromatic Compound degradation

1. Catechol 2 3 dioxygenase, EC 1.13.11.2
   O2 + Catechol -> 2-Hydroxymuconate semialdehyde  (cytosol)
   Genes: WP_023953391.1
2. 2 hydroxymuconic semi aldehyde, EC 3.7.1.9
   H2O + 2-Hydroxymuconate semialdehyde -> Formate + 2 H+ + 2-Oxopent-4-enoate  (cytosol)
Subsystem: Aromatic Compounds Degradation, Toluene Pathway

1. Choline dehydrogenase, EC 1.1.1.1
   Choline + Nicotinamide adenine dinucleotide -> Betaine aldehyde + H+ + Nicotinamide adenine dinucleotide - reduced  (cytosol)
   Genes: WP_023953500.1
Subsystem: Other Amino Acid Metabolism

1. Choline sulfate ABC transporter
   ATP [cytosol] + H2O [cytosol] + Choline sulfate [periplasm] -> ADP [cytosol] + H+ [cytosol] + Phosphate [cytosol] + Choline sulfate [cytosol]
Subsystem: Transport, ABC system

1. Adenylate kinase
   CMP + CTP <-> 2 CDP  (cytosol)
   Genes: WP_023952394.1
2. Adenylate kinase
   CTP + DCMP <-> CDP + DCDP  (cytosol)
   Genes: WP_023952394.1
Subsystem: Nucleotides

1. Deoxyadenosine kinase, EC 2.7.1.76
   ATP + Deoxyadenosine -> ADP + DAMP + H+  (cytosol)
Subsystem: Purine metabolism

1. Dihydrodipicolinate reductase (NADH) reversible, EC 1.3.1.26
   2,3-Dihydrodipicolinate + H+ + Nicotinamide adenine dinucleotide - reduced <-> Nicotinamide adenine dinucleotide + 2,3,4,5-Tetrahydrodipicolinate  (cytosol)
Subsystem: Lysine biosynthesis

1. GTP cyclohydrolase II
   GTP + 3 H2O -> Formate + 2 H+ + Diphosphate + 2 5 Diamino 6 hydroxy 4 5 phosphoribosylamino pyrimidine  (cytosol)
2. Diaminohydroxyphosphoribosylaminopyrimidine deaminase
   H+ + H2O + 2 5 Diamino 6 hydroxy 4 5 phosphoribosylamino pyrimidine -> 5-Amino-6-(5'-phosphoribosylamino)uracil + Ammonium  (cytosol)
   Genes: WP_023953342.1
Subsystem: Riboflavin metabolism

1. 6,7-dihydropteridine reductase, EC 1.5.1.34
   H+ + Nicotinamide adenine dinucleotide - reduced + 6,7-Dihydrobiopterin -> Nicotinamide adenine dinucleotide + Tetrahydrobiopterin  (cytosol)
Subsystem: Tetrahydrobiopterin

1. D Fructose 1 phosphate D glyceraldehyde 3 phosphate lyase, EC 4.1.2.13
   D-Fructose 1-phosphate <-> Dihydroxyacetone phosphate + D-Glyceraldehyde  (cytosol)
   Genes: WP_023951884.1
2. Mannose 1 phosphate guanylyltransferase, EC 2.7.7.13
   GTP + H+ + D-Mannose 1-phosphate -> GDP-D-mannose + Diphosphate  (cytosol)
   Genes: WP_031274675.1
Subsystem: Fructose and mannose metabolism

1. Formate Dehydrogenase (ferrocytochrome c6) (periplasm)
   Formate [cytosol] + 2 Ferricytochrome c6 [periplasm] -> CO2 [cytosol] + H+ [cytosol] + 2 Ferrocytochrome c6 [periplasm]
   Genes: WP_023952891.1
2. Glyoxylate oxidase
   Glyoxylate + H2O + Nicotinamide adenine dinucleotide -> 2 H+ + Nicotinamide adenine dinucleotide - reduced + Oxalate  (cytosol)
   Genes: WP_023950567.1
Subsystem: Glyoxylate and dicarboxylate metabolism

1. Quinon:iron(III) oxidoreductase
   2 Fe3+ [extracellular space] + Ubiquinol [cytosol] -> 2 Fe2+ [extracellular space] + 2 H+ [extracellular space] + Ubiquinone [cytosol]
2. NADH dehydrogenase
   3 H+ [cytosol] + Nicotinamide adenine dinucleotide - reduced [cytosol] + Ubiquinone [cytosol] -> Nicotinamide adenine dinucleotide [cytosol] + 2 H+ [extracellular space] + Ubiquinol [cytosol]
   Genes: WP_023950471.1
Subsystem: Energy Metabolism

1. Glycerol-3-phosphate dehydrogenase (FAD), EC 1.1.99.5
   Flavin adenine dinucleotide oxidized + Glycerol 3-phosphate -> Dihydroxyacetone phosphate + Flavin adenine dinucleotide reduced  (cytosol)
   Genes: WP_023950207.1
2. 3-oxoacid CoA-transferase (Succinyl-CoA: acetoacetate), EC 2.8.3.5
   Acetoacetate + Succinyl-CoA -> Acetoacetyl-CoA + Succinate  (cytosol)
   Genes: WP_023948807.1 or WP_023948809.1 or (WP_023948807.1 and WP_023948809.1)
Subsystem: Central Metabolism

1. Galactose 1 phosphate uridylyltransferase, EC 2.7.7.64
   Alpha-D-Galactose 1-phosphate + H+ + UTP <-> Diphosphate + UDPgalactose  (cytosol)
Subsystem: Galactose metabolism

1. Glycine cleavage complex, EC 2.1.2.10
   5,6,7,8-Tetrahydrofolate + S Aminomethyldihydrolipoylprotein -> 5,10-Methylenetetrahydrofolate + Ammonium + Dihydrolipolprotein  (cytosol)
Subsystem: One carbon pool by folate

1. D-Glyceraldehyde dehydrogenase, EC 1.2.1.3
   D-Glyceraldehyde + H2O + Nicotinamide adenine dinucleotide -> (R)-Glycerate + 2 H+ + Nicotinamide adenine dinucleotide - reduced  (cytosol)
   Genes: WP_023950567.1
Subsystem: Glycerolipid metabolism

1. Glyoxalase I; Ni-dependent, EC 4.4.1.5
   (R)-S-Lactoylglutathione <-> Reduced glutathione + Methylglyoxal  (cytosol)
   Genes: WP_023951511.1
Subsystem: Calvin cycle/Pentose phosphate pathway

1. Glutathione peridoxase, EC 1.11.1.9
   2 Reduced glutathione + Hydrogen peroxide -> Oxidized glutathione + 2 H2O  (cytosol)
   Genes: WP_023950907.1
2. Glutathione hydralase (periplasmic), EC 3.4.19, 3.4.19.13
   Reduced glutathione + H2O -> Cys-Gly + L-Glutamate  (cytosol)
Subsystem: Glutathione metabolism

1. Hydroxymethylglutaryl-CoA lyase, EC 4.1.3.4
   Hydroxymethylglutaryl CoA -> Acetoacetate + Acetyl-CoA  (cytosol)
   Genes: WP_023951331.1 or WP_031274817.1
Subsystem: Terpenoid backbone biosynthesis

1. Potassium transport out via proton antiport
   Potassium [cytosol] + H+ [extracellular space] -> H+ [cytosol] + Potassium [extracellular space]
   Genes: WP_023950915.1 or WP_031274515.1
Subsystem: Channel-type facilitator

1. 5-Methylcytosine aminohydrolase, EC 3.5.4.1
   H+ + H2O + 5-Methylcytosine <-> Ammonium + Thymine  (cytosol)
   Genes: WP_023950195.1
Subsystem: Nucleotide Metabolism

1. 2C-methyl-D-erythritol 2,4 cyclodiphosphate dehydratase
   2-C-methyl-D-erythritol 2,4-cyclodiphosphate + H+ -> 1-hydroxy-2-methyl-2-(E)-butenyl 4-diphosphate + H2O  (cytosol)
   Genes: WP_023950812.1
Subsystem: Polyprenyl Metabolism

1. Methylmalonate-semialdehyde dehydrogenase (propanol), EC 1.2.1.87
   Coenzyme A + Nicotinamide adenine dinucleotide + Propanal <-> H+ + Nicotinamide adenine dinucleotide - reduced + Propanoyl-CoA  (cytosol)
Subsystem: 1 2 Propanediol Catabolism

1. 5,10-methylenetetrahydrofolate reductase (Ferredoxin) Electron bifurcating
   H+ + 5,10-Methylenetetrahydrofolate + 2 Nicotinamide adenine dinucleotide - reduced + Ferredoxin (oxidized form 4:2) <-> 5-Methyltetrahydrofolate + 2 Nicotinamide adenine dinucleotide + Ferredoxin (reduced form 4:2)  (cytosol)
Subsystem: Wood Ljungadhl Pathway

1. Nicotinate-mononucleotide adenylyltransferase, EC 6.3.5.1
   ATP + Deamino-NAD+ + L-Glutamine + H2O -> AMP + L-Glutamate + H+ + Nicotinamide adenine dinucleotide + Diphosphate  (cytosol)
   Genes: WP_023948707.1 or WP_023951460.1
Subsystem: NAD Metabolism

1. Ammomnium proton dissociation
   H+ + Ammonia <-> Ammonium  (cytosol)
   Genes: none (spontaneous)
Subsystem: Other

1. Nucleoside-triphosphatase (ATP), EC 3.6.4.9
   ATP + H2O -> ADP + H+ + Phosphate  (cytosol)
   Genes: WP_023948917.1 or WP_023950385.1 or WP_031273936.1
2. ATP maintenance requirement, EC 3.6.1.15, 3.6.1.3, 3.6.1.5
   ATP + H2O -> ADP + H+ + Phosphate  (cytosol)
   Genes: none (spontaneous)
Subsystem: Biomass and maintenance functions

1. Ornithine transport via ABC system, EC 3.6.3.21
   ATP [cytosol] + H2O [cytosol] + Ornithine [extracellular space] -> ADP [cytosol] + H+ [cytosol] + Ornithine [cytosol] + Phosphate [cytosol]
   Genes: WP_023951201.1 and WP_023951203.1 and WP_023951205.1 and WP_023951207.1
Subsystem: ORN transport

1. Pyridoxal-5-phosphate synthase
   Glyceraldehyde 3-phosphate + L-Glutamine + Alpha-D-Ribose 5-phosphate -> L-Glutamate + H+ + 3 H2O + Phosphate + Pyridoxal 5'-phosphate  (cytosol)
2. Ornithine transacetylase, EC 2.3.1.35
   N2-Acetyl-L-ornithine + L-Glutamate <-> N-Acetyl-L-glutamate + Ornithine  (cytosol)
   Genes: WP_023949643.1 or WP_023950716.1
Subsystem: Amino Acid Metabolism

1. PABB, EC 2.6.1.85
   Chorismate + Ammonium -> 4-amino-4-deoxychorismate + H2O  (cytosol)
Subsystem: Folate biosynthesis

1. Pyruvate dehydrogenase (lipoamide), EC 1.2.4.1
   H+ + Pyruvate + Lipoamide -> CO2 + S-Acetyldihydrolipoamide  (cytosol)
   Genes: WP_023950065.1
2. Pyruvate dehydrogenase (dihydrolipoamide) reversible, EC 2.3.1.12
   Coenzyme A + S-Acetyldihydrolipoamide <-> Acetyl-CoA + Dihydrolipoamide  (cytosol)
   Genes: WP_023950064.1
Subsystem: Gluconeogenesis

1. L-Phenylalanine,tetrahydrobiopterin:oxygen oxidoreductase (4-hydroxylating) Phenylalanine, tyrosine and tryptophan biosynthesis EC:1.14.16.1
   O2 + L-Phenylalanine + Tetrahydrobiopterin -> H2O + L-Tyrosine + 6,7-Dihydrobiopterin  (cytosol)
   Genes: WP_023953533.1
Subsystem: Homogentisate Pathway

1. Polyphosphate kinase
   ATP + Diphosphate -> ADP + Inorganic triphosphate  (cytosol)
   Genes: WP_081710679.1
2. Polyphosphate kinase
   ATP + Phosphate -> ADP + Diphosphate  (cytosol)
   Genes: WP_081710679.1
Subsystem: Respiration

1. Serine-pyruvate aminotransferase, EC 2.6.1.51
   Pyruvate + L-Serine <-> L-Alanine + Hydroxypyruvate  (cytosol)
Subsystem: Alanine, aspartate and glutamate metabolism

1. Succinyl-coA reductase (NADPH), EC 1.2.1.76
   H+ + Nicotinamide adenine dinucleotide phosphate - reduced + Succinyl-CoA <-> Coenzyme A + Nicotinamide adenine dinucleotide phosphate + Succinic semialdehyde  (cytosol)
   Genes: WP_023951830.1
Subsystem: Oxidoreduction of electron transfer metabolites

1. Succinate transport via ABC system
   ATP [cytosol] + H2O [cytosol] + Succinate [extracellular space] -> ADP [cytosol] + H+ [cytosol] + Phosphate [cytosol] + Succinate [cytosol]
   Genes: WP_023952534.1
Subsystem: SUCC transport

1. DTDP-4-dehydrorhamnose reductase, EC 1.1.1.133
   DTDP-L-rhamnose + Nicotinamide adenine dinucleotide phosphate <-> DTDP-4-dehydro-6-deoxy-L-mannose + H+ + Nicotinamide adenine dinucleotide phosphate - reduced  (cytosol)
Subsystem: Lipopolysaccharide biosynthesis

1. Hydrogen peroxide reductase (thioredoxin), EC 1.11.1.16
   Hydrogen peroxide + Reduced thioredoxin -> 2 H2O + Oxidized thioredoxin  (cytosol)
   Genes: (WP_023950131.1 and WP_031274018.1) or (WP_023951325.1 and WP_031274018.1)
Subsystem: Cofactor and Prosthetic Group Metabolism

1. Tryptophan transaminase, EC 2.6.1.27
   2-Oxoglutarate + L-Tryptophan <-> L-Glutamate + Indolepyruvate  (cytosol)
   Genes: WP_023952545.1 or WP_023953068.1 or WP_031274457.1
Subsystem: Tryptophan metabolism

1. Urease, EC 3.5.1.5
   2 H+ + H2O + Urea -> CO2 + 2 Ammonium  (cytosol)
Subsystem: UREA CYCLE